# Histidine metabolism - Vibrio diabolicus
KEGG pathway vdb00340
Organism: Vibrio diabolicus (Prokaryotes > Bacteria > other Gammaproteobacteria > Vibrio)
The steps and any description are KEGG's general ones. This genome's genes are matched to them by orthology.
Class: Metabolism > Amino acid metabolism

Histidine biosynthesis, PRPP => histidine (module M00026, complete in this genome)
1. 5-Phospho-alpha-D-ribose 1-diphosphate <=> 1-(5-Phospho-D-ribosyl)-ATP. 1-(5-Phospho-D-ribosyl)-ATP + Diphosphate <=> ATP + 5-Phospho-alpha-D-ribose 1-diphosphate (R01071, EC 2.4.2.17). Catalysed by ATP phosphoribosyltransferase: AL552_13965.
2. 1-(5-Phospho-D-ribosyl)-ATP => Phosphoribosyl-AMP. 1-(5-Phospho-D-ribosyl)-ATP + H2O <=> Phosphoribosyl-AMP + Diphosphate (R04035, EC 3.6.1.31). Catalysed by phosphoribosyl-AMP cyclohydrolase / phosphoribosyl-ATP pyrophosphohydrolase: AL552_14000.
3. Phosphoribosyl-AMP => 5-(5-Phospho-D-ribosylaminoformimino)-1-(5-phosphoribosyl)-imidazole-4-carboxamide. Phosphoribosyl-AMP + H2O <=> 5-(5-Phospho-D-ribosylaminoformimino)-1-(5-phosphoribosyl)-imidazole-4-carboxamide (R04037, EC 3.5.4.19). Catalysed by phosphoribosyl-AMP cyclohydrolase / phosphoribosyl-ATP pyrophosphohydrolase: AL552_14000.
4. 5-(5-Phospho-D-ribosylaminoformimino)-1-(5-phosphoribosyl)-imidazole-4-carboxamide <=> N-(5'-Phospho-D-1'-ribulosylformimino)-5-amino-1-(5''-phospho-D-ribosyl)-4-imidazolecarboxamide (R04640, EC 5.3.1.16). Catalysed by phosphoribosylformimino-5-aminoimidazole carboxamide ribotide isomerase: hisA (AL552_13990).
5. N-(5'-Phospho-D-1'-ribulosylformimino)-5-amino-1-(5''-phospho-D-ribosyl)-4-imidazolecarboxamide => D-erythro-1-(Imidazol-4-yl)glycerol 3-phosphate. N-(5'-Phospho-D-1'-ribulosylformimino)-5-amino-1-(5''-phospho-D-ribosyl)-4-imidazolecarboxamide + L-Glutamine <=> D-erythro-1-(Imidazol-4-yl)glycerol 3-phosphate + 1-(5'-Phosphoribosyl)-5-amino-4-imidazolecarboxamide + L-Glutamate (R04558, EC 4.3.2.10). Catalysed by imidazole glycerol-phosphate synthase subunit HisF: hisF (AL552_13995); imidazole glycerol-phosphate synthase subunit HisH: hisH (AL552_13985).
6. D-erythro-1-(Imidazol-4-yl)glycerol 3-phosphate => 3-(Imidazol-4-yl)-2-oxopropyl phosphate. D-erythro-1-(Imidazol-4-yl)glycerol 3-phosphate <=> 3-(Imidazol-4-yl)-2-oxopropyl phosphate + H2O (R03457, EC 4.2.1.19). Catalysed by imidazoleglycerol-phosphate dehydratase / histidinol-phosphatase: AL552_13980.
7. 3-(Imidazol-4-yl)-2-oxopropyl phosphate <=> L-Histidinol phosphate. L-Histidinol phosphate + 2-Oxoglutarate <=> 3-(Imidazol-4-yl)-2-oxopropyl phosphate + L-Glutamate (R03243, EC 2.6.1.9). Catalysed by histidinol-phosphate aminotransferase: AL552_13975.
8. L-Histidinol phosphate => L-Histidinol. L-Histidinol phosphate + H2O <=> L-Histidinol + Orthophosphate (R03013, EC 3.1.3.15). Catalysed by imidazoleglycerol-phosphate dehydratase / histidinol-phosphatase: AL552_13980.
9. L-Histidinol => L-Histidinal. L-Histidinol + NAD+ <=> L-Histidinal + NADH + H+ (R03012, EC 1.1.1.23). Catalysed by histidinol dehydrogenase: hisD (AL552_13970).
10. L-Histidinal => L-Histidine. L-Histidinal + H2O + NAD+ <=> L-Histidine + NADH + H+ (R01163, EC 1.1.1.23). Catalysed by histidinol dehydrogenase: hisD.

Histidine degradation, histidine => N-formiminoglutamate => glutamate (module M00045, complete in this genome)
1. L-Histidine => Urocanate. L-Histidine <=> Urocanate + Ammonia (R01168, EC 4.3.1.3). Catalysed by histidine ammonia-lyase: AL552_12835, hutH (AL552_14605).
2. Urocanate => 4-Imidazolone-5-propanoate. 4-Imidazolone-5-propanoate <=> Urocanate + H2O (R02914, EC 4.2.1.49). Catalysed by urocanate hydratase: AL552_14610.
3. 4-Imidazolone-5-propanoate => N-Formimino-L-glutamate. 4-Imidazolone-5-propanoate + H2O <=> N-Formimino-L-glutamate (R02288, EC 3.5.2.7). Catalysed by imidazolonepropionase: AL552_14620.
4. N-Formimino-L-glutamate => N-Formyl-L-glutamate. Reaction R02286. No gene is listed for this step.
5. N-Formyl-L-glutamate => L-Glutamate. Reaction R00525. No gene is listed for this step.
- Alternative to steps 4-5: N-Formimino-L-glutamate => L-Glutamate. N-Formimino-L-glutamate + H2O <=> L-Glutamate + Formamide (R02285, EC 3.5.3.8). Catalysed by formiminoglutamase: AL552_14615.

Further reactions
- L-Glutamate + L-Cysteine => gamma-L-Glutamyl-L-cysteine. ATP + L-Glutamate + L-Cysteine <=> ADP + Orthophosphate + gamma-L-Glutamyl-L-cysteine (R00894, EC 6.3.2.2). Catalysed by glutamate---cysteine ligase: AL552_21335.
- Imidazole-4-acetaldehyde => Imidazole-4-acetate. Imidazole-4-acetaldehyde + NAD+ + H2O <=> Imidazole-4-acetate + NADH + H+ (R04065, EC 1.2.1.3). Catalysed by aldehyde dehydrogenase (NAD+): AL552_01520.

Modules complete in this genome
- Histidine biosynthesis, PRPP => histidine (M00026)
- Histidine degradation, histidine => N-formiminoglutamate => glutamate (M00045)
